CLDN16: predicted functional interactions
Reactome functional interaction network. Organism: Homo sapiens.

CLDN16 has a predicted functional interaction (classifier score) with CLDN19 (0.88).